RPL22L1: predicted functional interactions
Reactome functional interaction network. Organism: Homo sapiens.

RPL22L1 has a predicted functional interaction (classifier score) with MRPS2 (0.90), RPL10L (0.94), RPL11 (0.93), RPL13 (0.93), RPL26L1 (0.90), RPL35A (0.93), RPL36AL (0.92), RPL39L (0.92), RPL5 (0.92), RPS24 (0.92), RPS25 (0.93), RPS26 (0.93), RPS4Y2 (0.92).